Organism: Salipiger mucosus DSM 16094. Proteins placed by automatic annotation (unreviewed entries).

Sub-pathway: GMP from guanine
Step 1 of 1: hypoxanthine phosphoribosyltransferase (EC 2.4.2.8); xanthine phosphoribosyltransferase (EC 2.4.2.22). Genes: gpt (Salmuc_03539, S9RJY1)
  IMP + diphosphate = hypoxanthine + 5-phospho-alpha-D-ribose 1-diphosphate [RHEA:17973]
  GMP + diphosphate = guanine + 5-phospho-alpha-D-ribose 1-diphosphate [RHEA:25424]
  XMP + diphosphate = xanthine + 5-phospho-alpha-D-ribose 1-diphosphate [RHEA:10800]

Pathway: GMP biosynthesis via salvage pathway (purine metabolism) in Salipiger mucosus DSM 16094.
